EMBL GEMs Paenisporosarcina indica PN2: Alanine and Aspartate Metabolism
Organism: Paenisporosarcina indica PN2
5 reactions and 6 genes.
The model file names no subsystems; reactions are grouped by the subsystem or pathway that their identifiers have in BiGG, VMH, KEGG or MetaCyc, so a group may be only a fragment of its pathway.

- L-Alanine <-> D-Alanine in the cytosol. Alanine racemase (EC 5.1.1.1), encoded by WP_075619259.1.
- L-Asparagine + H2O -> L-Aspartate + Ammonium in the cytosol. L-asparaginase (EC 3.5.1.38), encoded by WP_075617658.1.
- L-Aspartate + ATP + L-Glutamine + H2O -> AMP + L-Asparagine + L-Glutamate + H+ + Diphosphate in the cytosol. Asparagine synthase (glutamine-hydrolysing) (EC 6.3.5.4), encoded by WP_075619390.1.
- 2-Oxoglutarate + L-Aspartate <-> L-Glutamate + Oxaloacetate in the cytosol. Aspartate transaminase (EC 2.6.1.1), encoded by WP_075617702.1 or WP_075620489.1.
- L-Alanine + Oxaloacetate <-> L-Aspartate + Pyruvate in the cytosol. E L-alanine-alpha-keto acid aminotransferase (EC 2.6.1.12), encoded by WP_075619272.1.